Pyruvate fermentation in Vibrio thalassae

Class: Fermentation. Proteins placed by automatic annotation (unreviewed entries).

Sub-pathway: formate from pyruvate
Step 1 of 1: formate C-acetyltransferase (EC 2.3.1.54). Genes: pflB (VTH8203_00734, A0A240EFT5)
  formate + acetyl-CoA = pyruvate + CoA [RHEA:11844]
